Reproductive meristem phase change

Organism: Olea europaea
Source: Plant Reactome R-OEU-9608575; GO: vegetative to reproductive phase transition of meristem (GO:0010228)

Inferred computationally, by protein orthology, from the curated rice pathway; names of forms and residue numbers follow that pathway's proteins.

Parent pathway: Reproductive structure development

Steps (the source gives no order; links and order are inferred where one step's product is used by another):

1. Localization of GRF6
Inputs: Homologues of GRF6 [cytosol]
Outputs: Homologues of GRF6 [nucleoplasm]
Where:
  Homologues of GRF6 = any of OE9A083197, OE9A035243, OE9A096035, OE9A024920, OE9A053502, OE9A022190, OE9A091428
Next: step 2

2. GRF6:GIF1 complex formation
Inputs: Homologues of GIF1 + Homologues of GRF6
Outputs: GRF6:GIF1 complex
Takes place in: nucleoplasm
Where:
  Homologues of GIF1 = any of OE9A046588, OE9A066660, OE9A000287, OE9A105874, OE9A072265
  GRF6:GIF1 complex = complex of Homologues of GIF1, Homologues of GRF6

3. Localization of IDS1
Inputs: Homologues of IDS1 [cytosol]
Outputs: Homologues of IDS1 [nucleoplasm]
Where:
  Homologues of IDS1 = any of OE9A105872, OE9A031451
Next: step 5, step 6

4. Localization of SNB
Inputs: Homologues of IDS1 [cytosol]
Outputs: Homologues of IDS1 [nucleoplasm]
Next: step 5, step 6

5. IDS1:ASP1 complex formation
Inputs: Homologues of TPL/TPR2 + Homologues of IDS1
Outputs: IDS1:ASP1 complex
Takes place in: nucleoplasm
Where:
  Homologues of TPL/TPR2 = any of OE9A028502, OE9A054156
  IDS1:ASP1 complex = complex of Homologues of TPL/TPR2, Homologues of IDS1

6. SNB:ASP1 complex formation
Inputs: Homologues of TPL/TPR2 + Homologues of IDS1
Outputs: IDS1:ASP1 complex
Takes place in: nucleoplasm

7. Localization of GAMYB
Inputs: Homologues of GAMYB [cytosol]
Outputs: Homologues of GAMYB [nucleoplasm]
Where:
  Homologues of GAMYB = any of OE9A036354, OE9A065574, OE9A063999

8. Localization of SPL17
Inputs: Homologues of SPL17 [cytosol]
Outputs: Homologues of SPL17 [nucleoplasm]
Where:
  Homologues of SPL17 = any of OE9A045258, OE9A032830, OE9A009520, OE9A110924, OE9A035286

9. Localization of SPL14
Inputs: Homologues of IPA1 (SPL14) [cytosol]
Outputs: Homologues of IPA1 (SPL14) [nucleoplasm]
Where:
  Homologues of IPA1 (SPL14) = any of OE9A045258, OE9A032830, OE9A009520, OE9A110924, OE9A035286

10. Conversion of inactive cytokinin to active cytokinin
Inputs: H2O + 9-ribosyl-trans-zeatin 5'-phosphate [cytosol]
Outputs: trans-zeatin [cytosol] + D-ribose 5-phosphate [cytosol]
Catalyst: Homologues of LOG [cytosol], hydrolase activity, hydrolyzing N-glycosyl compounds (EC 3.2.2)
Where:
  D-ribose 5-phosphate = D-ribofuranose 5-phosphate(2-)
  Homologues of LOG = any of OE9A017689, OE9A074965

11. Localization of AFB2
Inputs: Homologues of AFB2 [cytosol]
Outputs: Homologues of AFB like (LOC_Os11g31620) [nucleoplasm]
Where:
  Homologues of AFB2 = any of OE9A109513, OE9A028234, OE9A041798, OE9A020381
  Homologues of AFB like (LOC_Os11g31620) = any of OE9A109513, OE9A028234, OE9A041798, OE9A020381

12. Localization of TIR1
Inputs: Homologues of TIR1 [cytosol]
Outputs: Homologues of TIR1 [nucleoplasm]
Where:
  Homologues of TIR1 = any of OE9A043912, OE9A004207, OE9A061933

Participating genes (33): OE9A000287, OE9A004207, OE9A009520, OE9A017689, OE9A020381, OE9A022190, OE9A024920, OE9A028234, OE9A028502, OE9A031451, OE9A032830, OE9A035243, OE9A035286, OE9A036354, OE9A041798, OE9A043912, OE9A045258, OE9A046588, OE9A053502, OE9A054156, OE9A061933, OE9A063999, OE9A065574, OE9A066660, OE9A072265, OE9A074965, OE9A083197, OE9A091428, OE9A096035, OE9A105872, OE9A105874, OE9A109513, OE9A110924